MapMan bin: Amino acid metabolism > biosynthesis > shikimate family > tryptophan > anthranilate synthase heterodimer > subunit beta
Species: Trifolium pratense
Database: MapMan bin assignment (PLAZA 5.0)
Identifier: 4.1.5.3.1.2
Parent bin: Amino acid metabolism > biosynthesis > shikimate family > tryptophan > anthranilate synthase heterodimer

Genes assigned to this bin (1):
- TPR.G34556
